Cofactor and Prosthetic Group Biosynthesis in Friedmanniella luteola DSM 21741
Subsystem of EMBL GEMs Friedmanniella luteola DSM 21741, a genome-scale metabolic model of Friedmanniella luteola DSM 21741. It holds 100 reactions and 95 genes.
The model file names no subsystems; reactions are grouped by the subsystem or pathway that their identifiers have in BiGG, VMH, KEGG or MetaCyc, so a group may be only a fragment of its pathway.

- Chorismate + L-Glutamine => 4-amino-4-deoxychorismate + L-Glutamate in the cytosol. 4-amino-4-deoxychorismate synthase (EC 2.6.1.85), encoded by WP_091416323.1 and WP_091417188.1.
- 4-amino-4-deoxychorismate => 4-Aminobenzoate + H+ + Pyruvate in the cytosol. 4-aminobenzoate synthase (EC 4.1.3.38), encoded by WP_091412922.1.
- 4-Aminobenzoate + 6-hydroxymethyl-dihydropterin pyrophosphate => Dihydropteroate + Diphosphate in the cytosol. Dihydropteroate synthase (EC 2.5.1.15), encoded by WP_091416455.1 or WP_091417385.1.
- ATP + Dihydropteroate + L-Glutamate => ADP + 7,8-Dihydrofolate + H+ + Phosphate in the cytosol. Dihydrofolate synthase (EC 6.3.2.17), encoded by WP_091413950.1 or WP_091417385.1.
- 7,8-Dihydrofolate + H+ + Nicotinamide adenine dinucleotide phosphate - reduced <=> Nicotinamide adenine dinucleotide phosphate + 5,6,7,8-Tetrahydrofolate in the cytosol. Dihydrofolate reductase (EC 1.5.1.3), encoded by WP_091417652.1.
- Glyceraldehyde 3-phosphate + H+ + Pyruvate => CO2 + 1-deoxy-D-xylulose 5-phosphate in the cytosol. 1-deoxy-D-xylulose 5-phosphate synthase (EC 2.2.1.7), encoded by WP_091412044.1.
- 1-deoxy-D-xylulose 5-phosphate + H+ + Nicotinamide adenine dinucleotide phosphate - reduced => 2-C-methyl-D-erythritol 4-phosphate + Nicotinamide adenine dinucleotide phosphate in the cytosol. 1-deoxy-D-xylulose reductoisomerase (EC 1.1.1.267), encoded by WP_091411114.1.
- 2-C-methyl-D-erythritol 4-phosphate + CTP + H+ => 4-(cytidine 5'-diphospho)-2-C-methyl-D-erythritol + Diphosphate in the cytosol. 2-C-methyl-D-erythritol 4-phosphate cytidylyltransferase (EC 2.7.7.60), encoded by WP_091412781.1.
- 4-(cytidine 5'-diphospho)-2-C-methyl-D-erythritol + ATP => 2-phospho-4-(cytidine 5'-diphospho)-2-C-methyl-D-erythritol + ADP + H+ in the cytosol. 4-(cytidine 5'-diphospho)-2-C-methyl-D-erythritol kinase (EC 2.7.1.148), encoded by WP_091410299.1.
- 2-phospho-4-(cytidine 5'-diphospho)-2-C-methyl-D-erythritol => 2-C-methyl-D-erythritol 2,4-cyclodiphosphate + CMP in the cytosol. 2-C-methyl-D-erythritol 2,4-cyclodiphosphate synthase (EC 4.6.1.12), encoded by WP_091416508.1.
- 2-C-methyl-D-erythritol 2,4-cyclodiphosphate + Nicotinamide adenine dinucleotide - reduced => 1-hydroxy-2-methyl-2-(E)-butenyl 4-diphosphate + H2O + Nicotinamide adenine dinucleotide in the cytosol. 2C-methyl-D-erythritol 2,4 cyclodiphosphate dehydratase, encoded by WP_091411121.1.
- H+ + 1-hydroxy-2-methyl-2-(E)-butenyl 4-diphosphate + Nicotinamide adenine dinucleotide - reduced => Dimethylallyl diphosphate + H2O + Nicotinamide adenine dinucleotide in the cytosol. 1-hydroxy-2-methyl-2-(E)-butenyl 4-diphosphate reductase (dmpp) (EC 1.17.1.2), encoded by WP_091410432.1 or WP_091410830.1.
- Dimethylallyl diphosphate + Isopentenyl diphosphate => Geranyl diphosphate + Diphosphate in the cytosol. Dimethylallyltranstransferase (EC 2.5.1.1), encoded by WP_091409285.1 or WP_091416754.1 or WP_091417793.1.
- Geranyl diphosphate + Isopentenyl diphosphate => Farnesyl diphosphate + Diphosphate in the cytosol. Geranyltranstransferase (EC 2.5.1.10), encoded by WP_091416432.1 or WP_091416641.1 or WP_091416754.1 or WP_091417793.1.
- Farnesyl diphosphate + 5 Isopentenyl diphosphate => All-trans-Octaprenyl diphosphate + 5 Diphosphate in the cytosol. Octaprenyl pyrophosphate synthase (EC 2.5.1.90), encoded by WP_091417793.1.
- 1,4-Dihydroxy-2-naphthoate + All-trans-Octaprenyl diphosphate => 2-Demethylmenaquinone 8 + CO2 + H+ + Diphosphate in the cytosol. 1,4-dihydroxy-2-naphthoate octaprenyltransferase, encoded by WP_091414606.1.
- Isopentenyl diphosphate <=> Dimethylallyl diphosphate in the cytosol. Isopentenyl-diphosphate D-isomerase (EC 5.3.3.2), encoded by WP_091409289.1.
- H+ + 1-hydroxy-2-methyl-2-(E)-butenyl 4-diphosphate + Nicotinamide adenine dinucleotide - reduced => H2O + Isopentenyl diphosphate + Nicotinamide adenine dinucleotide in the cytosol. 1-hydroxy-2-methyl-2-(E)-butenyl 4-diphosphate reductase (ipdp) (EC 1.17.1.2), encoded by WP_091410432.1 or WP_091410830.1.
- ATP + L-Cysteine + L-Glutamate => ADP + Gamma-L-Glutamyl-L-cysteine + H+ + Phosphate in the cytosol. Gamma-glutamylcysteine synthetase (EC 6.3.2.2), encoded by WP_091417751.1.
- ATP + Gamma-L-Glutamyl-L-cysteine + Glycine => ADP + Reduced glutathione + H+ + Phosphate in the cytosol. Glutathione synthetase (EC 6.3.2.3), no gene assigned.
- Oxidized glutathione + H+ + Nicotinamide adenine dinucleotide phosphate - reduced <=> 2 Reduced glutathione + Nicotinamide adenine dinucleotide phosphate in the cytosol. Glutathione oxidoreductase (EC 1.8.1.7), encoded by WP_091409528.1 or WP_091415487.1.
- ATP + L-Glutamate + TRNA (Glu) => AMP + L-Glutamyl-tRNA(Glu) + Diphosphate in the cytosol. Glutamyl-tRNA synthetase (EC 6.1.1.24), no gene assigned.
- L-Glutamyl-tRNA(Glu) + H+ + Nicotinamide adenine dinucleotide phosphate - reduced => L-Glutamate 1-semialdehyde + Nicotinamide adenine dinucleotide phosphate + TRNA (Glu) in the cytosol. Glutamyl-tRNA reductase (EC 1.2.1.70), encoded by WP_091409488.1.
- L-Glutamate 1-semialdehyde <=> 5-Amino-4-oxopentanoate in the cytosol. Glutamate-1-semialdehyde aminotransferase (EC 5.4.3.8), encoded by WP_091409500.1.
- 2 5-Amino-4-oxopentanoate => H+ + 2 H2O + Porphobilinogen in the cytosol. Porphobilinogen synthase (EC 4.2.1.24), encoded by WP_091409497.1.
- H2O + 4 Porphobilinogen => Hydroxymethylbilane + 4 Ammonium in the cytosol. Hydroxymethylbilane synthase (EC 4.3.1.8), encoded by WP_091409490.1.
- Hydroxymethylbilane => H2O + Uroporphyrinogen III in the cytosol. Uroporphyrinogen-III synthase (EC 4.2.1.75), encoded by WP_091409494.1.
- 2 S-Adenosyl-L-methionine + Uroporphyrinogen III => 2 S-Adenosyl-L-homocysteine + Dihydrosirohydrochlorin + H+ in the cytosol. Uroporphyrinogen methyltransferase (EC 2.1.1.107), encoded by WP_091415701.1.
- Dihydrosirohydrochlorin + Nicotinamide adenine dinucleotide => H+ + Nicotinamide adenine dinucleotide - reduced + Sirohydrochlorin in the cytosol. Sirohydrochlorin dehydrogenase (NAD) (EC 1.3.1.76), encoded by WP_091415701.1.
- Fe2+ + Sirohydrochlorin => 3 H+ + Siroheme in the cytosol. Sirohydrochlorin ferrochelatase (EC 4.99.1.4), encoded by WP_091415701.1.
- Dihydrosirohydrochlorin + Nicotinamide adenine dinucleotide => H+ + Nicotinamide adenine dinucleotide - reduced + Sirohydrochlorin 2 in the cytosol. SHCHD3, encoded by WP_091415701.1.
- 4 H+ + Uroporphyrinogen III => 4 CO2 + Coproporphyrinogen III in the cytosol. Uroporphyrinogen decarboxylase (uroporphyrinogen III) (EC 4.1.1.37), encoded by WP_091412055.1.
- Coproporphyrinogen III + 2 H+ + O2 => 2 CO2 + 2 H2O + Protoporphyrinogen IX in the cytosol. Coproporphyrinogen oxidase (O2 required) (EC 1.3.3.3), encoded by WP_091413786.1.
- 1.5 O2 + Protoporphyrinogen IX => 3 H2O + Protoporphyrin in the cytosol. Protoporphyrinogen oxidase (aerobic) (EC 1.3.3.4), encoded by WP_091412057.1.
- Fe2+ + Protoporphyrin => 2 H+ + Protoheme in the cytosol. Ferrochelatase (EC 4.99.1.1), encoded by WP_091417024.1.
- L-Glutamate + 2-Oxo-3-hydroxy-4-phosphobutanoate <=> 2-Oxoglutarate + O-Phospho-4-hydroxy-L-threonine in the cytosol. O-Phospho-4-hydroxy-L-threonine:2-oxoglutarate aminotransferase (EC 2.6.1.52), encoded by WP_091410048.1.
- 2-Oxoglutarate + H+ + Thiamine diphosphate => CO2 + Succinate semialdehyde-thiamin diphosphate anion in the cytosol. 2-oxoglutarate decarboxylase (EC 4.1.1.71), encoded by WP_091414601.1.
- Isochorismate + Succinate semialdehyde-thiamin diphosphate anion => 2-Succinyl-6-hydroxy-2,4-cyclohexadiene-1-carboxylate + Pyruvate + Thiamine diphosphate in the cytosol. 2-succinyl-6-hydroxy-2,4-cyclohexadiene 1-carboxylate synthase, encoded by WP_091414601.1.
- 2-Succinyl-6-hydroxy-2,4-cyclohexadiene-1-carboxylate => H2O + O-Succinylbenzoate in the cytosol. O-succinylbenzoate-CoA synthase (EC 4.2.1.113), encoded by WP_091412660.1 or WP_091414604.1.
- ATP + Coenzyme A + O-Succinylbenzoate => AMP + Diphosphate + O-Succinylbenzoyl-CoA in the cytosol. O-succinylbenzoate-CoA ligase (EC 6.2.1.26), encoded by WP_091417816.1.
- O-Succinylbenzoyl-CoA => Coenzyme A + 1,4-Dihydroxy-2-naphthoate in the cytosol. Naphthoate synthase (EC 4.1.3.36), encoded by WP_091408687.1.
- H2O + O-Phospho-4-hydroxy-L-threonine => 4-Hydroxy-L-threonine + Phosphate in the cytosol. 4-Hydroxy-L-threonine synthase (EC 4.2.3.1), encoded by WP_091413109.1.
- L-Aspartate + H+ => Beta-Alanine + CO2 in the cytosol. Aspartate 1-decarboxylase (EC 4.1.1.15), encoded by WP_091411584.1.
- Beta-Alanine + ATP + (R)-Pantoate => AMP + H+ + (R)-Pantothenate + Diphosphate in the cytosol. Pantothenate synthase (EC 6.3.2.1), encoded by WP_091415552.1 or WP_091417197.1.
- ATP + (R)-Pantothenate => D-4'-Phosphopantothenate + ADP + H+ in the cytosol. Pantothenate kinase (EC 2.7.1.33), encoded by WP_091414390.1.
- D-4'-Phosphopantothenate + CTP + L-Cysteine => N-((R)-4-Phosphopantothenoyl)-L-cysteine + CMP + H+ + Diphosphate in the cytosol. Phosphopantothenate-cysteine ligase (EC 6.3.2.5), encoded by WP_091412885.1 or WP_091413914.1.
- N-((R)-4-Phosphopantothenoyl)-L-cysteine + H+ => CO2 + Pantetheine 4'-phosphate in the cytosol. Phosphopantothenoylcysteine decarboxylase (EC 4.1.1.36), encoded by WP_091412885.1 or WP_091413914.1.
- ATP + H+ + Pantetheine 4'-phosphate => Dephospho-CoA + Diphosphate in the cytosol. Pantetheine-phosphate adenylyltransferase (EC 2.7.7.3), encoded by WP_091411185.1.
- ATP + Dephospho-CoA => ADP + Coenzyme A + H+ in the cytosol. Dephospho-CoA kinase (EC 2.7.1.24), encoded by WP_091410832.1.
- L-Aspartate + Fumarate => H+ + Iminoaspartate + Succinate in the cytosol. L-aspartate oxidase (EC 1.5.99), no gene assigned.
- Dihydroxyacetone phosphate + Iminoaspartate => 2 H2O + Phosphate + Quinolinate in the cytosol. Quinolinate synthase (EC 2.5.1.72), encoded by WP_091410642.1.
- 2 H+ + 5-Phospho-alpha-D-ribose 1-diphosphate + Quinolinate => CO2 + Nicotinate D-ribonucleotide + Diphosphate in the cytosol. Nicotinate-nucleotide diphosphorylase (carboxylating) (EC 2.4.2.19), encoded by WP_091416458.1.
- ATP + Cobinamide + H+ <=> Adenosyl cobinamide + Inorganic triphosphate in the cytosol. Cobinamide adenyltransferase (EC 2.5.1.17), encoded by WP_091415698.1.
- ATP + Cob(I)alamin + H+ <=> Adenosylcobalamin + Inorganic triphosphate in the cytosol. Cob(I)alamin adenosyltransferase (EC 2.5.1.17), encoded by WP_091415698.1.
- ATP + Cobinamide + H2O => Adenosyl cobinamide + Phosphate + Diphosphate in the cytosol. Cobinamide adenyltransferase, no gene assigned.
- ATP + Cob(I)alamin + H2O => Adenosylcobalamin + Phosphate + Diphosphate in the cytosol. Cob(I)alamin adenosyltransferase (EC 2.5.1.17), no gene assigned.
- ATP + 1-deoxy-D-xylulose => ADP + 1-deoxy-D-xylulose 5-phosphate + H+ in the cytosol. 1-Deoxy-D-xylulose kinase (EC 2.7.1), encoded by WP_091411419.1 or WP_091415022.1.
- D-Erythrose 4-phosphate + H2O + Nicotinamide adenine dinucleotide <=> 4-Phospho-D-erythronate + 2 H+ + Nicotinamide adenine dinucleotide - reduced in the cytosol. Erythrose 4-phosphate dehydrogenase (EC 1.2.1.72), no gene assigned.
- 4-Phospho-D-erythronate + Nicotinamide adenine dinucleotide <=> H+ + Nicotinamide adenine dinucleotide - reduced + 2-Oxo-3-hydroxy-4-phosphobutanoate in the cytosol. Erythronate 4-phosphate (4per) dehydrogenase (EC 1.1.1.290), encoded by WP_091418029.1.
- ATP + GDP => AMP + H+ + Guanosine 3',5'-bis(diphosphate) in the cytosol. GDP diphosphokinase (EC 2.7.6.5), no gene assigned.
- H2O + Guanosine 3',5'-bis(diphosphate) => GDP + Diphosphate in the cytosol. Guanosine-3',5'-bis(diphosphate) 3'-diphosphatase (EC 3.1.7.2), encoded by WP_091416630.1.
- Reduced glutathione + H2O => Cys-Gly + L-Glutamate in the periplasm. Glutathione hydralase (periplasmic) (EC 3.4.19, 3.4.19.13), encoded by WP_091417751.1.
- GTP + H2O => 2-Amino-4-hydroxy-6-(erythro-1,2,3-trihydroxypropyl)dihydropteridine triphosphate + Formate + H+ in the cytosol. GTP cyclohydrolase I (EC 3.5.4.16), encoded by WP_091416451.1.
- 2-Amino-4-hydroxy-6-(erythro-1,2,3-trihydroxypropyl)dihydropteridine triphosphate + H2O => Dihydroneopterin monophosphate + H+ + Diphosphate in the cytosol. Dihydroneopterin triphosphate pyrophosphatase (EC 3.6.1.67), encoded by WP_091408653.1 or WP_091409921.1 or WP_091414333.1.
- Dihydroneopterin monophosphate + H2O => Dihydroneopterin + Phosphate in the cytosol. Dihydroneopterin monophosphate dephosphorylase (EC 3.6.1.-), encoded by WP_091409005.1 or WP_091409558.1 or WP_091409921.1 or WP_091413029.1.
- Dihydroneopterin <=> 6-hydroxymethyl dihydropterin + Glycolaldehyde in the cytosol. Dihydroneopterin aldolase reversible (EC 4.1.2.25), encoded by WP_091409420.1.
- 6-hydroxymethyl dihydropterin + ATP => 6-hydroxymethyl-dihydropterin pyrophosphate + AMP + H+ in the cytosol. 6-hydroxymethyl-dihydropterin pyrophosphokinase (EC 2.7.6.3), encoded by WP_091409423.1.
- ATP + GTP => AMP + Guanosine 3'-diphosphate 5'-triphosphate + H+ in the cytosol. GTP diphosphokinase (EC 2.7.6.5), encoded by WP_091417213.1.
- Guanosine 3'-diphosphate 5'-triphosphate + H2O => GTP + Diphosphate in the cytosol. Guanosine 3'-diphosphate 5'-triphosphate 3'-diphosphatase (EC 3.1.7.2), encoded by WP_091416630.1.
- Chorismate <=> Isochorismate in the cytosol. Isochorismate synthase (EC 5.4.4.2), encoded by WP_091417805.1.
- H2O + Isochorismate => 2,3-Dihydro-2,3-dihydroxybenzoate + Pyruvate in the cytosol. Isochorismatase (EC 3.3.2.1), no gene assigned.
- 2,3-Dihydro-2,3-dihydroxybenzoate + Nicotinamide adenine dinucleotide <=> 2,3-Dihydroxybenzoate + H+ + Nicotinamide adenine dinucleotide - reduced in the cytosol. 2,3-dihydro-2,3-dihydroxybenzoate dehydrogenase (EC 1.3.1.28), encoded by WP_091411881.1 or WP_091414010.1.
- 2,3-Dihydroxybenzoate + ATP + H+ => (2,3-Dihydroxybenzoyl)adenylate + Diphosphate in the cytosol. 2,3-dihydroxybenzoate adenylate synthase (EC 2.7.7.58), no gene assigned.
- 3 (2,3-Dihydroxybenzoyl)adenylate + 3 L-seryl-AMP => 6 AMP + Enterochelin + 9 H+ in the cytosol. Enterochelin synthase, encoded by WP_091410535.1.
- 3-Methyl-2-oxobutanoate + H2O + 5,10-Methylenetetrahydrofolate => 2-Dehydropantoate + 5,6,7,8-Tetrahydrofolate in the cytosol. 3-methyl-2-oxobutanoate hydroxymethyltransferase (EC 2.1.2.11), encoded by WP_091415549.1.
- 2-Dehydropantoate + H+ + Nicotinamide adenine dinucleotide phosphate - reduced => Nicotinamide adenine dinucleotide phosphate + (R)-Pantoate in the cytosol. 2-dehydropantoate 2-reductase (EC 1.1.1.169), encoded by WP_091409619.1 or WP_091411531.1.
- H2O + Nicotinamide adenine dinucleotide => AMP + 2 H+ + NMN in the cytosol. NAD diphosphatase (EC 3.6.1.9), encoded by WP_091413052.1 or WP_091413203.1.
- ATP + H+ + NMN => Nicotinamide adenine dinucleotide + Diphosphate in the cytosol. Nicotinamide-nucleotide adenylyltransferase (EC 2.7.7.18), no gene assigned.
- H2O + NMN => H+ + Nicotinamide + Alpha-D-Ribose 5-phosphate in the cytosol. NMN nucleosidase (EC 3.2.2.14), no gene assigned.
- H2O + Nicotinamide => Nicotinate + Ammonium in the cytosol. Nicotinamidase (EC 3.5.1.19), encoded by WP_091414065.1 or WP_091414855.1.
- ATP + H2O + Nicotinate + 5-Phospho-alpha-D-ribose 1-diphosphate => ADP + Nicotinate D-ribonucleotide + Phosphate + Diphosphate in the cytosol. Nicotinic acid mononucleotide pyrophosphorylase (EC 6.3.4.21), encoded by WP_091414064.1.
- ATP + Nicotinamide adenine dinucleotide => ADP + H+ + Nicotinamide adenine dinucleotide phosphate in the cytosol. NAD kinase (EC 2.7.1.23), encoded by WP_091411456.1.
- ATP + Riboflavin => ADP + FMN + H+ in the cytosol. Riboflavin kinase (EC 2.7.1.26), encoded by WP_091411144.1 or WP_091412864.1.
- ATP + FMN + H+ => Flavin adenine dinucleotide oxidized + Diphosphate in the cytosol. FMN adenylyltransferase (EC 2.7.7.2), encoded by WP_091411144.1.
- FMN + H+ + Nicotinamide adenine dinucleotide - reduced => Reduced FMN + Nicotinamide adenine dinucleotide in the cytosol. FMN reductase (EC 1.5.1.42), encoded by WP_091410345.1 or WP_091412021.1 or WP_091413496.1 or WP_091418127.1.
- FMN + H+ + Nicotinamide adenine dinucleotide phosphate - reduced => Reduced FMN + Nicotinamide adenine dinucleotide phosphate in the cytosol. FMN reductase (EC 1.5.1.39), encoded by WP_091410345.1 or WP_091412021.1 or WP_091413496.1.
- ATP + N Ribosylnicotinamide C11H15N2O5 => ADP + H+ + NMN in the cytosol. Ribosylnicotinamide kinase (EC 2.7.1.22), encoded by WP_091412247.1.
- ATP + H+ + L-Serine <=> Diphosphate + L-seryl-AMP in the cytosol. (L-seryl)adenylate synthase, encoded by WP_091414112.1.
- ATP + Thiamin => ADP + H+ + Thiamin monophosphate in the cytosol. Thiamine kinase (EC 2.7.1.89), no gene assigned.
- ATP + Thiamin monophosphate => ADP + Thiamine diphosphate in the cytosol. Thiamine-phosphate kinase (EC 2.7.4.16), encoded by WP_091411609.1 or WP_091413967.1.
- D-Alanine + Pyridoxal 5'-phosphate => Pyridoxamine 5'-phosphate + Pyruvate in the cytosol. D-alanine transaminase, encoded by WP_091409755.1.
- H2O + Pyridoxamine 5'-phosphate => Phosphate + Pyridoxamine in the cytosol. Hypothetical enyme (EC 3.1.3.74), encoded by WP_091416564.1.
- ATP + Pyridoxamine => ADP + H+ + Pyridoxamine 5'-phosphate in the cytosol. Pyridoxamine kinase (EC 2.7.1.35), encoded by WP_091417171.1.
- H2O + O2 + Pyridoxamine 5'-phosphate => Hydrogen peroxide + Ammonium + Pyridoxal 5'-phosphate in the cytosol. Pyridoxamine 5'-phosphate oxidase (EC 1.4.3.5), encoded by WP_091410051.1.
- L-Alanine + Pyridoxal 5'-phosphate => Pyridoxamine 5'-phosphate + Pyruvate in the cytosol. Alanine transaminase, encoded by WP_091409755.1.
- H2O + Pyridoxal 5'-phosphate => Phosphate + Pyridoxal in the cytosol. Pyridoxal 5-phosphate phosphatase (EC 3.1.3.74), encoded by WP_091408481.1 or WP_091416564.1 or WP_091417171.1.
- ATP + Pyridoxal => ADP + H+ + Pyridoxal 5'-phosphate in the cytosol. Pyridoxal kinase (EC 2.7.1.35), encoded by WP_091417171.1.
- O2 + Pyridoxine 5'-phosphate => Hydrogen peroxide + Pyridoxal 5'-phosphate in the cytosol. Pyridoxine 5'-phosphate oxidase (EC 1.4.3.5), encoded by WP_091410051.1.
- H2O + Pyridoxine 5'-phosphate => Phosphate + Pyridoxine in the cytosol. Pyridoxine 5-phosphate phosphatase (EC 3.1.3.74), encoded by WP_091408481.1 or WP_091416564.1 or WP_091417171.1.
- ATP + Pyridoxine => ADP + H+ + Pyridoxine 5'-phosphate in the cytosol. Pyridoxine kinase (EC 2.7.1.35), encoded by WP_091417171.1.